Molybdopterin biosynthesis in Nonomuraea zeae

Class: Cofactor biosynthesis. Proteins placed by automatic annotation (unreviewed entries).

Member: molybdopterin molybdotransferase (EC 2.10.1.1). Genes: ETD85_00665 (A0A5S4H3I0), ETD85_19745 (A0A5S4H3S0)
  adenylyl-molybdopterin + molybdate = Mo-molybdopterin + AMP + H(+) [RHEA:35047]
Member: GTP 3',8-cyclase (EC 4.1.99.22). Genes: moaA (ETD85_41675, A0A5S4G140)
  GTP + AH2 + S-adenosyl-L-methionine = (8S)-3',8-cyclo-7,8-dihydroguanosine 5'-triphosphate + 5'-deoxyadenosine + L-methionine + A + H(+) [RHEA:49576]
Member: cyclic pyranopterin monophosphate synthase (EC 4.6.1.17). Genes: moaC (ETD85_00670, A0A5S4HJN9)
  (8S)-3',8-cyclo-7,8-dihydroguanosine 5'-triphosphate = cyclic pyranopterin phosphate + diphosphate [RHEA:49580]
Other members. Genes: ETD85_00675 (A0A5S4H4C3)
